Pathway: Quorum sensing - Hymenobacter volaticus
KEGG pathway hvl02024
Organism: Hymenobacter volaticus (Prokaryotes > Bacteria > Bacteroidota > Hymenobacter)
Projected from a reference pathway through KEGG orthologs, so not all of it need apply to this organism.
Class: Cellular Processes > Cellular community - prokaryotes

Genes:
MUN86_08195: anthranilate synthase component I family protein [K01657; EC 4.1.3.27]
MUN86_01960: aminodeoxychorismate/anthranilate synthase component II [K01658; EC 4.1.3.27]
MUN86_08200: aminodeoxychorismate/anthranilate synthase component II [K01658; EC 4.1.3.27]
MUN86_02145: long-chain fatty acid--CoA ligase [K01897; EC 6.2.1.3]
MUN86_12435: long-chain fatty acid--CoA ligase [K01897; EC 6.2.1.3]
ribD (MUN86_21550): bifunctional diaminohydroxyphosphoribosylaminopyrimidine deaminase/5-amino-6-(5-phosphoribosylamino)uracil reductase RibD [K11752; EC 3.5.4.26, 1.1.1.193]
MUN86_30315: efflux transporter outer membrane subunit [K18139]
MUN86_16715: ABC transporter substrate-binding protein [K02035]
MUN86_18450: ABC transporter substrate-binding protein [K02035]
MUN86_07575: ABC transporter permease [K02034]
MUN86_18460: ABC transporter permease [K02034]
MUN86_22925: ATP-binding cassette domain-containing protein [K02032]
yidC (MUN86_16700): membrane protein insertase YidC [K03217]
secE (MUN86_19430): preprotein translocase subunit SecE [K03073]
secG (MUN86_12710): preprotein translocase subunit SecG [K03075]
secY (MUN86_19260): preprotein translocase subunit SecY [K03076]
yajC (MUN86_21730): preprotein translocase subunit YajC [K03210]
secA (MUN86_19100): preprotein translocase subunit SecA [K03070; EC 7.4.2.8]
ftsY (MUN86_00540): signal recognition particle-docking protein FtsY [K03110]
ffh (MUN86_08805): signal recognition particle protein [K03106; EC 3.6.5.4]
